One subsystem of EMBL GEMs Spiroplasma eriocheiris DSM 21848, a genome-scale metabolic model of Spiroplasma eriocheiris DSM 21848: 44 reactions and 30 genes.
The model file names no subsystems; reactions are grouped by the subsystem or pathway that their identifiers have in BiGG, VMH, KEGG or MetaCyc, so a group may be only a fragment of its pathway.

1. Dihydrofolate synthase, EC 6.3.2.17
   ATP + Dihydropteroate + L-Glutamate → ADP + 7,8-Dihydrofolate + H+ + Phosphate  (cytosol)
   Genes: WP_047791797.1

2. Dihydrofolate reductase, EC 1.5.1.3
   7,8-Dihydrofolate + H+ + NADPH ⇌ NADP+ + 5,6,7,8-Tetrahydrofolate  (cytosol)
   Genes: WP_047791285.1

3. Fe(III) reduction
   FADH2 + 2 Fe3+ → FAD + 2 Fe2+ + 2 H+  (cytosol)

4. Flavin reductase, EC 1.5.1.41
   H+ + NADPH + Riboflavin → NADP+ + Reduced riboflavin  (cytosol)
   Genes: WP_047791489.1

5. Flavin reductase (NAD), EC 1.5.1.41
   H+ + NADH + Riboflavin → NAD+ + Reduced riboflavin  (cytosol)
   Genes: WP_047791489.1

6. GTP cyclohydrolase I, EC 3.5.4.16
   GTP + H2O → 2-Amino-4-hydroxy-6-(erythro-1,2,3-trihydroxypropyl)dihydropteridine triphosphate + Formate + H+  (cytosol)

7. GTP diphosphokinase, EC 2.7.6.5
   ATP + GTP → AMP + Guanosine 3'-diphosphate 5'-triphosphate + H+  (cytosol)
   Genes: WP_047791330.1

8. Guanosine 3'-diphosphate 5'-triphosphate 3'-diphosphatase, EC 3.1.7.2
   Guanosine 3'-diphosphate 5'-triphosphate + H2O → GTP + Diphosphate  (cytosol)

9. NAD diphosphatase, EC 3.6.1.9
   H2O + NAD+ → AMP + 2 H+ + NMN  (cytosol)
   Genes: WP_047791851.1

10. Nicotinamide-nucleotide adenylyltransferase, EC 2.7.7.18
   ATP + H+ + NMN → NAD+ + Diphosphate  (cytosol)
   Genes: WP_047791348.1

11. NAD kinase, EC 2.7.1.23
   ATP + NAD+ → ADP + H+ + NADP+  (cytosol)
   Genes: WP_047791064.1

12. NADP phosphatase, EC 3.1.3.-
   H2O + NADP+ → NAD+ + Phosphate  (cytosol)

13. NAD synthase (nh3), EC 6.3.1.5
   ATP + Deamino-NAD+ + Ammonium → AMP + H+ + NAD+ + Diphosphate  (cytosol)
   Genes: WP_047791314.1

14. Nicotinamidase, EC 3.5.1.19
   H2O + Nicotinamide → Nicotinate + Ammonium  (cytosol)
   Genes: WP_047791081.1

15. Naphthoate synthase, EC 4.1.3.36
   O-Succinylbenzoyl-CoA → CoA + 1,4-Dihydroxy-2-naphthoate  (cytosol)

16. 1,4-dihydroxy-2-naphthoate octaprenyltransferase
   1,4-Dihydroxy-2-naphthoate + All-trans-Octaprenyl diphosphate → 2-Demethylmenaquinone 8 + CO2 + H+ + Diphosphate  (cytosol)

17. S-adenosylmethione:2-demethylmenaquinone methyltransferase
   2-Demethylmenaquinone 8 + S-Adenosyl-L-methionine → S-Adenosyl-L-homocysteine + H+ + Menaquinone 8  (cytosol)

18. Pantothenate kinase, EC 2.7.1.33
   ATP + (R)-Pantothenate → D-4'-Phosphopantothenate + ADP + H+  (cytosol)
   Genes: WP_047791472.1 or WP_047791565.1

19. Phosphopantothenate-cysteine ligase, EC 6.3.2.5
   D-4'-Phosphopantothenate + CTP + L-Cysteine → N-((R)-4-Phosphopantothenoyl)-L-cysteine + CMP + H+ + Diphosphate  (cytosol)
   Genes: WP_047791566.1

20. Phosphopantothenoylcysteine decarboxylase, EC 4.1.1.36
   N-((R)-4-Phosphopantothenoyl)-L-cysteine + H+ → CO2 + Pantetheine 4'-phosphate  (cytosol)
   Genes: WP_047791566.1

21. Pantetheine-phosphate adenylyltransferase, EC 2.7.7.3
   ATP + H+ + Pantetheine 4'-phosphate → Dephospho-CoA + Diphosphate  (cytosol)
   Genes: WP_047791120.1

22. Dephospho-CoA kinase, EC 2.7.1.24
   ATP + Dephospho-CoA → ADP + CoA + H+  (cytosol)
   Genes: WP_079450806.1

23. Riboflavin kinase, EC 2.7.1.26
   ATP + Riboflavin → ADP + FMN + H+  (cytosol)
   Genes: WP_053040842.1

24. FMN adenylyltransferase, EC 2.7.7.2
   ATP + FMN + H+ → FAD + Diphosphate  (cytosol)
   Genes: WP_053040842.1

25. FMN reductase, EC 1.5.1.42
   FMN + H+ + NADH → Reduced FMN + NAD+  (cytosol)
   Genes: WP_047791641.1

26. Thiamine kinase, EC 2.7.1.89
   ATP + Thiamin → ADP + H+ + Thiamin monophosphate  (cytosol)

27. Thiamine-phosphate kinase, EC 2.7.4.16
   ATP + Thiamin monophosphate → ADP + Thiamine diphosphate  (cytosol)
   Genes: WP_047791742.1

28. D-alanine transaminase
   D-Alanine + Pyridoxal 5'-phosphate → Pyridoxamine 5'-phosphate + Pyruvate  (cytosol)
   Genes: WP_047791909.1

29. Pyridoxamine 5'-phosphate oxidase, EC 1.4.3.5
   H2O + O2 + Pyridoxamine 5'-phosphate → Hydrogen peroxide + Ammonium + Pyridoxal 5'-phosphate  (cytosol)

30. Alanine transaminase
   L-Alanine + Pyridoxal 5'-phosphate → Pyridoxamine 5'-phosphate + Pyruvate  (cytosol)
   Genes: WP_047791909.1

31. 1-deoxy-D-xylulose 5-phosphate synthase, EC 2.2.1.7
   Glyceraldehyde 3-phosphate + H+ + Pyruvate → CO2 + 1-deoxy-D-xylulose 5-phosphate  (cytosol)
   Genes: WP_047791363.1

32. 1-deoxy-D-xylulose reductoisomerase, EC 1.1.1.267
   1-deoxy-D-xylulose 5-phosphate + H+ + NADPH → 2-C-methyl-D-erythritol 4-phosphate + NADP+  (cytosol)
   Genes: WP_047791632.1

33. 2-C-methyl-D-erythritol 4-phosphate cytidylyltransferase, EC 2.7.7.60
   2-C-methyl-D-erythritol 4-phosphate + CTP + H+ → 4-(cytidine 5'-diphospho)-2-C-methyl-D-erythritol + Diphosphate  (cytosol)
   Genes: WP_047790933.1

34. 4-(cytidine 5'-diphospho)-2-C-methyl-D-erythritol kinase, EC 2.7.1.148
   4-(cytidine 5'-diphospho)-2-C-methyl-D-erythritol + ATP → 2-phospho-4-(cytidine 5'-diphospho)-2-C-methyl-D-erythritol + ADP + H+  (cytosol)
   Genes: WP_047791946.1

35. 2-C-methyl-D-erythritol 2,4-cyclodiphosphate synthase, EC 4.6.1.12
   2-phospho-4-(cytidine 5'-diphospho)-2-C-methyl-D-erythritol → 2-C-methyl-D-erythritol 2,4-cyclodiphosphate + CMP  (cytosol)
   Genes: WP_047791086.1

36. 2C-methyl-D-erythritol 2,4 cyclodiphosphate dehydratase
   2-C-methyl-D-erythritol 2,4-cyclodiphosphate + NADH → 1-hydroxy-2-methyl-2-(E)-butenyl 4-diphosphate + H2O + NAD+  (cytosol)
   Genes: WP_047791464.1

37. 1-hydroxy-2-methyl-2-(E)-butenyl 4-diphosphate reductase (dmpp), EC 1.17.1.2
   H+ + 1-hydroxy-2-methyl-2-(E)-butenyl 4-diphosphate + NADH → Dimethylallyl diphosphate + H2O + NAD+  (cytosol)
   Genes: WP_047791047.1 or WP_047791620.1

38. Dimethylallyltranstransferase, EC 2.5.1.1
   Dimethylallyl diphosphate + Isopentenyl diphosphate → Geranyl diphosphate + Diphosphate  (cytosol)

39. Geranyltranstransferase, EC 2.5.1.10
   Geranyl diphosphate + Isopentenyl diphosphate → Farnesyl diphosphate + Diphosphate  (cytosol)

40. Heme O synthase, EC 2.5.1.-
   Farnesyl diphosphate + H2O + Protoheme → Heme O + Diphosphate  (cytosol)

41. Octaprenyl pyrophosphate synthase, EC 2.5.1.90
   Farnesyl diphosphate + 5 Isopentenyl diphosphate → All-trans-Octaprenyl diphosphate + 5 Diphosphate  (cytosol)

42. 1-hydroxy-2-methyl-2-(E)-butenyl 4-diphosphate reductase (ipdp), EC 1.17.1.2
   H+ + 1-hydroxy-2-methyl-2-(E)-butenyl 4-diphosphate + NADH → H2O + Isopentenyl diphosphate + NAD+  (cytosol)
   Genes: WP_047791047.1 or WP_047791620.1

43. Pyridoxal 5-phosphate phosphatase, EC 3.1.3.74
   H2O + Pyridoxal 5'-phosphate → Phosphate + Pyridoxal  (cytosol)
   Genes: WP_047791001.1 or WP_047791020.1 or WP_047791053.1 or WP_047791458.1

44. Pyridoxal kinase, EC 2.7.1.35
   ATP + Pyridoxal → ADP + H+ + Pyridoxal 5'-phosphate  (cytosol)

Subsystem: Cofactor and Prosthetic Group Biosynthesis